Protoporphyrin-IX biosynthesis in Sulfuricurvum kujiense DSM 16994

Class: Porphyrin-containing compound metabolism. Proteins placed by automatic annotation (unreviewed entries).

Sub-pathway: 5-aminolevulinate from L-glutamyl-tRNA(Glu)
Step 1 of 2: glutamyl-tRNA reductase (EC 1.2.1.70). Genes: hemA (Sulku_0869, E4U285)
  (S)-4-amino-5-oxopentanoate + tRNA(Glu) + NADP(+) = L-glutamyl-tRNA(Glu) + NADPH + H(+) [RHEA:12344]
Step 2 of 2: glutamate-1-semialdehyde 2,1-aminomutase (EC 5.4.3.8). Genes: hemL (Sulku_0978, E4U2Q7)
  (S)-4-amino-5-oxopentanoate = 5-aminolevulinate [RHEA:14265]

Sub-pathway: coproporphyrinogen-III from 5-aminolevulinate
Step 1 of 4: porphobilinogen synthase (EC 4.2.1.24). Genes: Sulku_2169 (E4U3D2)
  2 5-aminolevulinate = porphobilinogen + 2 H2O + H(+) [RHEA:24064]
Step 2 of 4: hydroxymethylbilane synthase (EC 2.5.1.61). Genes: hemC (Sulku_0873, E4U289)
  4 porphobilinogen + H2O = hydroxymethylbilane + 4 NH4(+) [RHEA:13185]
Step 4 of 4: uroporphyrinogen decarboxylase (EC 4.1.1.37). Genes: hemE (Sulku_2089, E4U2Y5)
  uroporphyrinogen III + 4 H(+) = coproporphyrinogen III + 4 CO2 [RHEA:19865]

Sub-pathway: protoporphyrinogen-IX from coproporphyrinogen-III (AdoMet route)
Step 1 of 1: coproporphyrinogen dehydrogenase (EC 1.3.98.3). Genes: Sulku_1995 (E4U2G8)
  coproporphyrinogen III + 2 S-adenosyl-L-methionine = protoporphyrinogen IX + 2 5'-deoxyadenosine + 2 L-methionine + 2 CO2 [RHEA:15425]

Sub-pathway: protoporphyrin-IX from protoporphyrinogen-IX
Step 1 of 1. Genes: Sulku_2154 (E4U3B7)
  protoporphyrinogen IX + 3 A = protoporphyrin IX + 3 AH2 [RHEA:62000]
